Urate degradation in Cyanoderma ruficeps

Class: Purine metabolism. Proteins placed by automatic annotation (unreviewed entries).

Sub-pathway: (S)-allantoin from urate
Step 1 of 3: factor independent urate hydroxylase (EC 1.7.3.3). Genes: ENSCRFG00000004094.1 (A0A8C3P024)
  urate + O2 + H2O = 5-hydroxyisourate + H2O2 [RHEA:21368]
